EMBL GEMs Mediterranea massiliensis Marseille P2645: Nucleotide Salvage Pathway
Organism: Mediterranea massiliensis Marseille P2645
93 reactions and 37 genes.
The model file names no subsystems; reactions are grouped by the subsystem or pathway that their identifiers have in BiGG, VMH, KEGG or MetaCyc, so a group may be only a fragment of its pathway.

- 2',3'-Cyclic UMP + H2O -> 3'-UMP + H+ in the periplasm. 2',3'-cyclic-nucleotide phosphodiesterase (UMP) (periplasm) (EC 3.1.4.16), encoded by BQ7483_RS10195 [WP_072545824_1].
- 3'-UMP + H2O -> Phosphate + Uridine in the periplasm. 3'-nucleotidase (UMP) (periplasm) (EC 3.1.3.6), encoded by BQ7483_RS10195 [WP_072545824_1].
- 2',3'-Cyclic CMP + H2O -> 3'-cmp + H+ in the periplasm. 2',3'-cyclic-nucleotide phosphodiesterase (CMP) (periplasm) (EC 3.1.4.16), encoded by BQ7483_RS10195 [WP_072545824_1].
- 3'-cmp + H2O -> Cytidine + Phosphate in the periplasm. 3'-nucleotidase (CMP) (periplasm) (EC 3.1.3.6), encoded by BQ7483_RS10195 [WP_072545824_1].
- 2',3'-Cyclic AMP + H2O -> 3'-AMP + H+ in the periplasm. 2',3'-cyclic-nucleotide phosphodiesterase (AMP) (periplasm) (EC 3.1.4.16), encoded by BQ7483_RS10195 [WP_072545824_1].
- 3'-AMP + H2O -> Adenosine + Phosphate in the periplasm. 3'-nucleotidase (AMP) (periplasm) (EC 3.1.3.6), encoded by BQ7483_RS10195 [WP_072545824_1].
- 2',3'-Cyclic GMP + H2O -> 3'-GMP + H+ in the periplasm. 2',3'-cyclic-nucleotide phosphodiesterase (GMP) (periplasm) (EC 3.1.4.16), encoded by BQ7483_RS10195 [WP_072545824_1].
- 3'-GMP + H2O -> Guanosine + Phosphate in the periplasm. 3'-nucleotidase (GMP) (periplasm) (EC 3.1.3.6), encoded by BQ7483_RS10195 [WP_072545824_1].
- AMP + ATP <-> 2 ADP in the cytosol. Adenylate kinase (EC 2.7.4.3), encoded by BQ7483_RS00645 [WP_022021068_1].
- AMP + GTP <-> ADP + GDP in the cytosol. Adentylate kinase (GTP) (EC 2.7.4.4), encoded by gmk [WP_022020451_1] or BQ7483_RS00645 [WP_022021068_1].
- AMP + H2O -> Adenine + Alpha-D-Ribose 5-phosphate in the cytosol. AMP nucleosidase (EC 3.2.2.4), encoded by BQ7483_RS03565 [WP_072544830_1].
- Adenine + 5-Phospho-alpha-D-ribose 1-diphosphate -> AMP + Diphosphate in the cytosol. Adenine phosphoribosyltransferase (EC 2.4.2.8), encoded by BQ7483_RS14665 [WP_022020788_1].
- Adenosine + Phosphate <-> Adenine + Alpha-D-Ribose 1-phosphate in the cytosol. Purine-nucleoside phosphorylase (Adenosine) (EC 2.4.2.1), encoded by BQ7483_RS01930 [WP_022021250_1] or BQ7483_RS08490 [WP_022021690_1].
- Deoxyadenosine + Phosphate <-> 2-Deoxy-D-ribose 1-phosphate + Adenine in the cytosol. Purine-nucleoside phosphorylase (Deoxyadenosine) (EC 2.4.2.1), encoded by BQ7483_RS01930 [WP_022021250_1] or BQ7483_RS08490 [WP_022021690_1].
- Deoxyuridine + Phosphate <-> 2-Deoxy-D-ribose 1-phosphate + Uracil in the cytosol. Deoxyuridine phosphorylase (EC 2.4.2.4), encoded by BQ7483_RS01930 [WP_022021250_1].
- Deoxyguanosine + Phosphate <-> 2-Deoxy-D-ribose 1-phosphate + Guanine in the cytosol. Purine-nucleoside phosphorylase (Deoxyguanosine) (EC 2.4.2.4), encoded by BQ7483_RS01930 [WP_022021250_1] or BQ7483_RS08490 [WP_022021690_1].
- Deoxyinosine + Phosphate <-> 2-Deoxy-D-ribose 1-phosphate + Hypoxanthine in the cytosol. Purine-nucleoside phosphorylase (Deoxyinosine) (EC 2.4.2.4), encoded by BQ7483_RS01930 [WP_022021250_1] or BQ7483_RS08490 [WP_022021690_1].
- Phosphate + Thymidine <-> 2-Deoxy-D-ribose 1-phosphate + Thymine in the cytosol. Thymidine phosphorylase (EC 2.4.2.4), no gene assigned.
- Hypoxanthine + 5-Phospho-alpha-D-ribose 1-diphosphate -> IMP + Diphosphate in the cytosol. Hypoxanthine phosphoribosyltransferase (Hypoxanthine) (EC 2.4.2.8), encoded by hpt [WP_072544469_1].
- H2O + IMP -> Inosine + Phosphate in the cytosol. 5'-nucleotidase (IMP) (EC 3.1.3.5), encoded by surE [WP_072544514_1].
- Inosine + Phosphate <-> Hypoxanthine + Alpha-D-Ribose 1-phosphate in the cytosol. Purine-nucleoside phosphorylase (Inosine) (EC 2.4.2.15), encoded by BQ7483_RS01930 [WP_022021250_1] or BQ7483_RS08490 [WP_022021690_1].
- Guanosine + Phosphate <-> Guanine + Alpha-D-Ribose 1-phosphate in the cytosol. Purine-nucleoside phosphorylase (Guanosine) (EC 2.4.2.15), encoded by BQ7483_RS01930 [WP_022021250_1] or BQ7483_RS08490 [WP_022021690_1].
- Guanine + H+ + H2O -> Ammonium + Xanthine in the cytosol. Guanine deaminase (EC 3.5.4.3), encoded by BQ7483_RS09625 [WP_072545732_1].
- Phosphate + Xanthosine <-> Alpha-D-Ribose 1-phosphate + Xanthine in the cytosol. Purine-nucleoside phosphorylase (Xanthosine) (EC 2.4.2.1), encoded by BQ7483_RS01930 [WP_022021250_1] or BQ7483_RS08490 [WP_022021690_1].
- Phosphate + Uridine <-> Alpha-D-Ribose 1-phosphate + Uracil in the cytosol. Pyrimidine-nucleoside phosphorylase (uracil) (EC 2.4.2.3), encoded by BQ7483_RS08490 [WP_022021690_1].
- 5-Phospho-alpha-D-ribose 1-diphosphate + Uracil -> Diphosphate + UMP in the cytosol. Uracil phosphoribosyltransferase (EC 2.4.2.9), encoded by upp [WP_022020230_1].
- H2O + UMP -> Phosphate + Uridine in the cytosol. 5'-nucleotidase (UMP) (EC 3.1.3.5), encoded by surE [WP_072544514_1] or BQ7483_RS04315 [WP_072545018_1] or WP_083535645.1.
- ATP + Uridine -> ADP + H+ + UMP in the cytosol. Uridine kinase  ATPUridine (EC 2.7.1.48), encoded by BQ7483_RS14140 [WP_022020262_1] or udk [WP_072545071_1].
- ATP + UMP <-> ADP + UDP in the cytosol. UMP kinase (EC 2.7.4.4), encoded by pyrH [WP_022021909_1] or panC [WP_072544591_1] or cmk [WP_072545934_1].
- GTP + Uridine -> GDP + H+ + UMP in the cytosol. Uridine kinase (GTP:Uridine) (EC 2.7.1.48), encoded by BQ7483_RS14140 [WP_022020262_1] or udk [WP_072545071_1].
- 5-Phospho-alpha-D-ribose 1-diphosphate + Xanthine -> Diphosphate + Xanthosine 5'-phosphate in the cytosol. Xanthine phosphoribosyltransferase (EC 2.4.2.8), encoded by xpt [WP_021847664_1].
- H2O + Xanthosine 5'-phosphate -> Phosphate + Xanthosine in the cytosol. 5'-nucleotidase (XMP) (EC 3.1.3.5), encoded by surE [WP_072544514_1] or WP_083535645.1.
- Guanine + 5-Phospho-alpha-D-ribose 1-diphosphate -> GMP + Diphosphate in the cytosol. Guanine phosphoribosyltransferase (EC 2.4.2.8), encoded by hpt [WP_072544469_1].
- ATP + GMP <-> ADP + GDP in the cytosol. Guanylate kinase (GMP:ATP) (EC 2.7.4.8), encoded by gmk [WP_022020451_1].
- GMP + H2O -> Guanosine + Phosphate in the cytosol. 5'-nucleotidase (GMP) (EC 3.1.3.5), encoded by surE [WP_072544514_1] or WP_083535645.1.
- 2 ATP + H+ -> P1,P4-Bis(5'-adenosyl) tetraphosphate + Diphosphate in the cytosol. Ap4A synthetase (EC 2.7.7), encoded by lysS [WP_022021160_1].
- P1,P4-Bis(5'-adenosyl) tetraphosphate + H2O -> 2 ADP + 2 H+ in the cytosol. Ap4A hydrolase (EC 3.6.1.41), encoded by BQ7483_RS04925 [WP_072545092_1].
- ATP + H+ + H2O -> ITP + Ammonium in the cytosol. ATP amine hydrolysis (spontaneous) (EC 3.5.4.18), spontaneous (no gene).
- AMP + ITP <-> ADP + IDP in the cytosol. Adentylate kinase (ITP), encoded by BQ7483_RS00645 [WP_022021068_1].
- H2O + ITP -> H+ + IDP + Phosphate in the cytosol. Nucleoside-triphosphatase (ITP) (EC 3.6.1.5), encoded by rsgA [WP_072544891_1].
- H2O + ITP -> H+ + IMP + Diphosphate in the cytosol. Nucleoside triphosphate pyrophosphorylase (itp) (EC 3.6.1.8), encoded by mazG [WP_072545251_1] or BQ7483_RS14835 [WP_072546424_1].
- Cytosine + H+ + H2O -> Ammonium + Uracil in the cytosol. Cytosine deaminase (EC 3.5.4.1), encoded by BQ7483_RS04150 [WP_072544887_1].
- ATP + CMP <-> ADP + CDP in the cytosol. Cytidylate kinase (CMP) (EC 2.7.4.25), encoded by panC [WP_072544591_1] or cmk [WP_072545934_1].
- CDP + Reduced thioredoxin -> DCDP + H2O + Oxidized thioredoxin in the cytosol. Ribonucleoside-diphosphate reductase (CDP) (EC 1.17.4.1), encoded by BQ7483_RS10830 [WP_022019763_1] or BQ7483_RS01465 [WP_022021133_1] or BQ7483_RS09445 [WP_072545716_1].
- ATP + DCMP <-> ADP + DCDP in the cytosol. Cytidylate kinase (dCMP) (EC 2.7.4.25), encoded by cmk [WP_072545934_1].
- GTP + H+ + H2O -> Ammonium + XTP in the cytosol. GTP amine hydrolysis (spontaneous), spontaneous (no gene).
- H2O + XTP -> H+ + Diphosphate + Xanthosine 5'-phosphate in the cytosol. Nucleoside triphosphate pyrophosphorylase (xtp) (EC 3.6.1.66), encoded by BQ7483_RS14835 [WP_072546424_1].
- ATP + UDP <-> ADP + UTP in the cytosol. Nucleoside-diphosphate kinase (ATP:UDP) (EC 2.7.4.6), no gene assigned.
- H2O + UTP -> H+ + Diphosphate + UMP in the cytosol. Nucleoside triphosphate pyrophosphorylase (utp) (EC 3.6.1.8), encoded by mazG [WP_072545251_1].
- Reduced thioredoxin + UTP -> DUTP + H2O + Oxidized thioredoxin in the cytosol. Ribonucleoside triphosphate reductase  UTP (EC 1.17.4.2), encoded by BQ7483_RS09450 [WP_072545717_1].
- DUTP + H2O -> DUMP + H+ + Diphosphate in the cytosol. DUTP diphosphatase (EC 3.6.1.23), encoded by mazG [WP_072545251_1] or dut [WP_072546785_1].
- DUMP + H2O -> Deoxyuridine + Phosphate in the cytosol. 5'-nucleotidase (dUMP) (EC 3.1.3.89), encoded by surE [WP_072544514_1] or BQ7483_RS04315 [WP_072545018_1] or WP_083535645.1.
- ATP + Deoxyuridine -> ADP + DUMP + H+ in the cytosol. Deoxyuridine kinase (ATP:Deoxyuridine) (EC 2.7.1.21), encoded by BQ7483_RS04335 [WP_022021884_1].
- DUMP + 5,10-Methylenetetrahydrofolate -> 7,8-Dihydrofolate + DTMP in the cytosol. Thymidylate synthase (EC 2.1.1.45), encoded by BQ7483_RS11035 [WP_072545922_1].
- ATP + DTMP <-> ADP + DTDP in the cytosol. DTMP kinase (EC 2.7.4.9), no gene assigned.
- ATP + DTDP <-> ADP + DTTP in the cytosol. Nucleoside-diphosphate kinase (ATP:dTDP) (EC 2.7.4.6), no gene assigned.
- DTTP + H2O -> DTMP + H+ + Diphosphate in the cytosol. Nucleoside triphosphate pyrophosphorylase (dttp) (EC 3.6.1.19), encoded by mazG [WP_072545251_1].
- DTMP + H2O -> Phosphate + Thymidine in the cytosol. 5'-nucleotidase (dTMP) (EC 3.1.3.89), encoded by surE [WP_072544514_1] or BQ7483_RS04315 [WP_072545018_1] or WP_083535645.1.
- ATP + Thymidine -> ADP + DTMP + H+ in the cytosol. Thymidine kinase (ATP:thymidine) (EC 2.7.1.21), encoded by BQ7483_RS04335 [WP_022021884_1].
- ATP + DUMP <-> ADP + DUDP in the cytosol. Uridylate kinase (dUMP) (EC 2.7.4.9), encoded by cmk [WP_072545934_1].
- ATP + DUDP <-> ADP + DUTP in the cytosol. Nucleoside-diphosphate kinase (ATP:dUDP) (EC 2.7.4.6), no gene assigned.
- ATP + H+ + Nicotinate D-ribonucleotide <-> Deamino-NAD+ + Diphosphate in the cytosol. Nicotinate-nucleotide adenylyltransferase (EC 2.7.7.18), encoded by nadD [WP_072545293_1].
- CMP + H2O -> Cytidine + Phosphate in the cytosol. 5'-nucleotidase (CMP) (EC 3.1.3.91), encoded by surE [WP_072544514_1] or WP_083535645.1.
- Cytidine + H+ + H2O -> Ammonium + Uridine in the cytosol. Cytidine deaminase (EC 3.5.4.5), encoded by cdd [WP_022019462_1].
- ATP + Cytidine -> ADP + CMP + H+ in the cytosol. ATP:cytidine 5'-phosphotransferase (EC 2.7.1.48), encoded by udk [WP_072545071_1].
- Cytidine + GTP -> CMP + GDP + H+ in the cytosol. Cytidine kinase (GTP) (EC 2.7.1.48), encoded by BQ7483_RS14140 [WP_022020262_1] or udk [WP_072545071_1].
- AMP + H2O -> Adenosine + Phosphate in the cytosol. 5'-nucleotidase (AMP) (EC 3.1.3.5), encoded by surE [WP_072544514_1] or WP_083535645.1.
- Adenosine + ATP -> ADP + AMP + H+ in the cytosol. Adenosine kinase (EC 2.7.1.74), encoded by BQ7483_RS00645 [WP_022021068_1] or BQ7483_RS14205 [WP_072546338_1].
- GTP + H2O -> GDP + H+ + Phosphate in the cytosol. Nucleoside-triphosphatase (GTP) (EC 3.6.5.6), encoded by rsgA [WP_072544891_1] or BQ7483_RS14835 [WP_072546424_1].
- CTP + H2O -> CDP + H+ + Phosphate in the cytosol. Nucleoside-triphosphatase (CTP) (EC 3.6.1.5), encoded by rsgA [WP_072544891_1] or BQ7483_RS14835 [WP_072546424_1].
- GTP + H2O -> GMP + H+ + Diphosphate in the cytosol. Nucleoside triphosphate pyrophosphorylase (gtp) (EC 3.6.1.8), encoded by mazG [WP_072545251_1].
- CTP + H2O -> CMP + H+ + Diphosphate in the cytosol. Nucleoside triphosphate pyrophosphorylase (ctp) (EC 3.6.1.8), encoded by mazG [WP_072545251_1].
- ATP + H2O -> AMP + H+ + Diphosphate in the cytosol. Nucleoside triphosphate pyrophosphorylase (atp) (EC 3.6.1.8), encoded by mazG [WP_072545251_1].
- ADP + Reduced thioredoxin -> DADP + H2O + Oxidized thioredoxin in the cytosol. Ribonucleoside-diphosphate reductase (ADP) (EC 1.17.4.1), encoded by BQ7483_RS10830 [WP_022019763_1] or BQ7483_RS01465 [WP_022021133_1] or BQ7483_RS09445 [WP_072545716_1].
- ATP + DAMP <-> ADP + DADP in the cytosol. Deoxyadenylate kinase (EC 2.7.4.3), encoded by BQ7483_RS00645 [WP_022021068_1] or BQ7483_RS10895 [WP_072545899_1].
- GDP + Reduced thioredoxin -> DGDP + H2O + Oxidized thioredoxin in the cytosol. Ribonucleoside-diphosphate reductase (GDP) (EC 1.17.4.1), encoded by BQ7483_RS10830 [WP_022019763_1] or BQ7483_RS01465 [WP_022021133_1] or BQ7483_RS09445 [WP_072545716_1].
- ATP + DGMP <-> ADP + DGDP in the cytosol. Deoxyguanylate kinase (dGMP:ATP) (EC 2.7.4.8), encoded by gmk [WP_022020451_1].
- ATP + DGDP <-> ADP + DGTP in the cytosol. Nucleoside-diphosphate kinase (ATP:dGDP) (EC 2.7.4.6), no gene assigned.
- DGTP + H2O -> DGMP + H+ + Diphosphate in the cytosol. Nucleoside triphosphate pyrophosphorylase (dgtp) (EC 3.6.1.19), encoded by mazG [WP_072545251_1].
- DGMP + H2O -> Deoxyguanosine + Phosphate in the cytosol. 5'-nucleotidase (dGMP) (EC 3.1.3.89), encoded by surE [WP_072544514_1] or WP_083535645.1.
- DGTP + H2O -> Deoxyguanosine + Inorganic triphosphate in the cytosol. Nucleoside triphosphate tripolyhydrolase (EC 3.1.5.1), encoded by BQ7483_RS16565 [WP_072546642_1].
- Reduced thioredoxin + UDP -> DUDP + H2O + Oxidized thioredoxin in the cytosol. Ribonucleoside-diphosphate reductase (UDP) (EC 1.17.4.1), encoded by BQ7483_RS10830 [WP_022019763_1] or BQ7483_RS01465 [WP_022021133_1] or BQ7483_RS09445 [WP_072545716_1].
- ATP + Reduced thioredoxin -> DATP + H2O + Oxidized thioredoxin in the cytosol. Ribonucleoside triphosphate reductase  ATP (EC 1.17.4.2), encoded by BQ7483_RS09450 [WP_072545717_1].
- DATP + H+ + H2O -> DITP + Ammonium in the cytosol. DATP amine hydrolysis (spontaneous), spontaneous (no gene).
- DITP + H2O -> DIMP + H+ + Diphosphate in the cytosol. Nucleoside triphosphate pyrophosphorylase (ditp) (EC 3.6.1.66), encoded by mazG [WP_072545251_1] or BQ7483_RS14835 [WP_072546424_1].
- DIMP + H2O -> Deoxyinosine + Phosphate in the cytosol. 5'-nucleotidase (dIMP), no gene assigned.
- DATP + H2O -> DAMP + H+ + Diphosphate in the cytosol. Nucleoside triphosphate pyrophosphorylase (datp) (EC 3.6.1.19), encoded by mazG [WP_072545251_1].
- DAMP + H2O -> Deoxyadenosine + Phosphate in the cytosol. 5'-nucleotidase (dAMP) (EC 3.1.3.89), encoded by surE [WP_072544514_1] or WP_083535645.1.
- GTP + Reduced thioredoxin -> DGTP + H2O + Oxidized thioredoxin in the cytosol. Ribonucleoside triphosphate reductase  GTP (EC 1.17.4.2), encoded by BQ7483_RS09450 [WP_072545717_1].
- CTP + Reduced thioredoxin -> DCTP + H2O + Oxidized thioredoxin in the cytosol. Ribonucleoside triphosphate reductase  CTP (EC 1.17.4.2), encoded by BQ7483_RS09450 [WP_072545717_1].
- DCTP + H2O -> DCMP + H+ + Diphosphate in the cytosol. Nucleoside triphosphate pyrophosphorylase (dctp) (EC 3.6.1.65), encoded by mazG [WP_072545251_1].
- DCMP + H2O -> Deoxycytidine + Phosphate in the cytosol. 5'-nucleotidase (dCMP) (EC 3.1.3.89), encoded by surE [WP_072544514_1] or WP_083535645.1.
- Deoxycytidine + H+ + H2O -> Deoxyuridine + Ammonium in the cytosol. Deoxycytidine deaminase (EC 3.5.4.5), encoded by cdd [WP_022019462_1].